16S rRNA modification in Edaphobacter flagellatus HZ411

Genome GCF_025264665.1 (Acidobacteriota); 10 of 16 orthologous groups present.

- RsmA, 16S rRNA A1518 and A1519 N6-dimethyltransferase RsmA/KsgA/DIM1 (COG0030; EC 2.1.1.182): KFE13_RS00660 (WP_260705204.1, 265 aa)
  adenosine(1518)/adenosine(1519) in 16S rRNA + 4 S-adenosyl-L-methionine = N(6)-dimethyladenosine(1518)/N(6)-dimethyladenosine(1519) in 16S rRNA + 4 S-adenosyl-L-homocysteine + 4 H(+)
- RsmB, 16S rRNA C967 or C1407 C5-methylase, RsmB/RsmF family (COG0144; EC 2.1.1.176): KFE13_RS14590 (WP_260703827.1, 426 aa)
  cytidine(967) in 16S rRNA + S-adenosyl-L-methionine = 5-methylcytidine(967) in 16S rRNA + S-adenosyl-L-homocysteine + H(+)
- RsmD, 16S rRNA G966 N2-methylase RsmD (COG0742; EC 2.1.1.171): KFE13_RS05150 (WP_260706096.1, 194 aa)
  guanosine(966) in 16S rRNA + S-adenosyl-L-methionine = N(2)-methylguanosine(966) in 16S rRNA + S-adenosyl-L-homocysteine + H(+)
- RsmE, 16S rRNA U1498 N3-methylase RsmE (COG1385; EC 2.1.1.193): KFE13_RS04905 (WP_260706056.1, 244 aa)
  uridine(1498) in 16S rRNA + S-adenosyl-L-methionine = N(3)-methyluridine(1498) in 16S rRNA + S-adenosyl-L-homocysteine + H(+)
- RsmG, 16S rRNA G527 N7-methylase RsmG (COG0357; EC 2.1.1.170): KFE13_RS10565 (WP_260703081.1, 201 aa)
  guanosine(527) in 16S rRNA + S-adenosyl-L-methionine = N(7)-methylguanosine(527) in 16S rRNA + S-adenosyl-L-homocysteine
- RmsH, 16S rRNA C1402 N4-methylase RsmH (COG0275; EC 2.1.1.199): KFE13_RS05270 (WP_260706120.1, 297 aa)
  cytidine(1402) in 16S rRNA + S-adenosyl-L-methionine = N(4)-methylcytidine(1402) in 16S rRNA + S-adenosyl-L-homocysteine + H(+)
- RsmI, 16S rRNA C1402 (ribose-2'-O) methylase RsmI (COG0313; EC 2.1.1.198): KFE13_RS05140 (WP_260706094.1, 296 aa)
  cytidine(1402) in 16S rRNA + S-adenosyl-L-methionine = 2'-O-methylcytidine(1402) in 16S rRNA + S-adenosyl-L-homocysteine + H(+)
- RimM, 16S rRNA maturation factor RimM (COG0806): KFE13_RS18170 (WP_260705005.1, 194 aa)
- RsuA, 16S rRNA U516 or 23S rRNA U2605 pseudouridylate synthase RsuA (COG1187; EC 5.4.99.19): KFE13_RS06140 (WP_260706284.1, 314 aa)
  uridine(516) in 16S rRNA = pseudouridine(516) in 16S rRNA
- YbeY, 16S rRNA maturation RNase YbeY (COG0319): KFE13_RS06890 (WP_260706428.1, 166 aa)
Not found in this genome: RsmC (COG2813), IMP4 (COG2136), Nop10 (COG2260), Tsr3 (COG2042), GAR1 (COG3277), RlmE (COG0293)
